Pyrimidine metabolism in Micavibrio aeruginosavorus ARL 13
Subsystem of EMBL GEMs Micavibrio aeruginosavorus ARL 13, a genome-scale metabolic model of Micavibrio aeruginosavorus ARL 13. It holds 3 reactions and 3 genes.
The model file names no subsystems; reactions are grouped by the subsystem or pathway that their identifiers have in BiGG, VMH, KEGG or MetaCyc, so a group may be only a fragment of its pathway.

1. DCMP deaminase, EC 3.5.4.12
   DCMP + H+ + H2O <=> DUMP + Ammonium  (cytosol)
   Genes: WP_014102216.1

2. DCTP deaminase, EC 3.5.4.13
   CTP + H+ + H2O => Ammonium + UTP  (cytosol)
   Genes: WP_014102176.1

3. Nucleoside-triphosphatase (UTP), EC 3.6.1.5
   H2O + UTP => H+ + Phosphate + UDP  (cytosol)
   Genes: WP_081463081.1

Genes: WP_014102216.1, WP_014102176.1, WP_081463081.1